Organism: Salinicola corii. Proteins placed by automatic annotation (unreviewed entries).

Sub-pathway: (S)-allantoin from urate
Step 3 of 3: 2-oxo-4-hydroxy-4-carboxy-5-ureidoimidazoline decarboxylase (EC 4.1.1.97). Genes: uraD (F0A16_14795, A0A640WA66)
  5-hydroxy-2-oxo-4-ureido-2,5-dihydro-1H-imidazole-5-carboxylate + H(+) = (S)-allantoin + CO2 [RHEA:26301]

Pathway: urate degradation (purine metabolism) in Salinicola corii.
